Photosynthesis > photophosphorylation > chlororespiration > NADH dehydrogenase-like (NDH) complex > membrane subcomplex M
Olea europaea, MapMan bin assignment (PLAZA 5.0)

Identifier: 1.1.8.1.1
Parent bin: Photosynthesis > photophosphorylation > chlororespiration > NADH dehydrogenase-like (NDH) complex
Child terms with annotated genes: Photosynthesis > photophosphorylation > chlororespiration > NADH dehydrogenase-like (NDH) complex > membrane subcomplex M > component NdhC (1)

Photosynthesis > photophosphorylation > chlororespiration > NADH dehydrogenase-like (NDH) complex > membrane subcomplex M > component NdhC (1):
Oeu028781.1
